Molybdopterin biosynthesis in Dyadobacter fermentans DSM 18053

Class: Cofactor biosynthesis. Proteins placed by automatic annotation (unreviewed entries).

Member: molybdopterin adenylyltransferase (EC 2.7.7.75). Genes: Dfer_3066 (C6W6E1)
  molybdopterin + ATP + H(+) = adenylyl-molybdopterin + diphosphate [RHEA:31331]
Member: molybdopterin molybdotransferase (EC 2.10.1.1). Genes: Dfer_3069 (C6W6E4)
  adenylyl-molybdopterin + molybdate = Mo-molybdopterin + AMP + H(+) [RHEA:35047]
Member: GTP 3',8-cyclase (EC 4.1.99.22). Genes: Dfer_3065 (C6W6E0)
  GTP + AH2 + S-adenosyl-L-methionine = (8S)-3',8-cyclo-7,8-dihydroguanosine 5'-triphosphate + 5'-deoxyadenosine + L-methionine + A + H(+) [RHEA:49576]
